Vesicle trafficking > post-Golgi trafficking > vesicle tethering > Golgin-mediated tethering > golgin (GC5/TMF)
Eucalyptus grandis, MapMan bin assignment (PLAZA 5.0)

Identifier: 22.3.4.10.6
Parent bin: Vesicle trafficking > post-Golgi trafficking > vesicle tethering > Golgin-mediated tethering

Genes assigned to this bin (1):
- LOC104449890 (golgin candidate 5)
